Pathway: Viral life cycle - HIV-1 - Acinetobacter wuhouensis
KEGG pathway awu03250
Organism: Acinetobacter wuhouensis (Prokaryotes > Bacteria > other Gammaproteobacteria > Acinetobacter)
Genes are placed on KEGG's reference pathway by orthology. The organism may not use every step.
Class: Genetic Information Processing > Information processing in viruses

[Genes]
* BEN71_00765: peptidyl-prolyl cis-trans isomerase [K03767; EC 5.2.1.8]
